UDP-N-acetyl-alpha-D-glucosamine biosynthesis in Alteribacillus iranensis

Class: Nucleotide-sugar biosynthesis. Proteins placed by automatic annotation (unreviewed entries).

Sub-pathway: UDP-N-acetyl-alpha-D-glucosamine from N-acetyl-alpha-D-glucosamine 1-phosphate
Step 1 of 1: UDP-N-acetylglucosamine diphosphorylase (EC 2.7.7.23); glucosamine-1-phosphate N-acetyltransferase (EC 2.3.1.157). Genes: glmU (SAMN05192532_11127, A0A1I2FDF0)
  N-acetyl-alpha-D-glucosamine 1-phosphate + UTP + H(+) = UDP-N-acetyl-alpha-D-glucosamine + diphosphate [RHEA:13509]
  alpha-D-glucosamine 1-phosphate + acetyl-CoA = N-acetyl-alpha-D-glucosamine 1-phosphate + CoA + H(+) [RHEA:13725]
